# Cell cycle organisation > DNA replication > elongation > DNA-tracking platform > PCNA sliding clamp loader complex > component RFC4

Organism: Oryza sativa ssp. japonica
Source: MapMan bin assignment (PLAZA 5.0)

Genes assigned to this bin (1):
- LOC4351654 (replication factor C subunit 2-like)

Identifier: 13.2.3.4.2.4
Parent bin: Cell cycle organisation > DNA replication > elongation > DNA-tracking platform > PCNA sliding clamp loader complex
